L-tyrosine biosynthesis in Aspergillus tubingensis CBS 134.48

Class: Amino-acid biosynthesis. Proteins placed by automatic annotation (unreviewed entries).

Sub-pathway: (4-hydroxyphenyl)pyruvate from prephenate (NADP(+) route)
Step 1 of 1: prephenate dehydrogenase (NADP(+)) (EC 1.3.1.13). Genes: ASPTUDRAFT_53674 (A0A1L9NB03)
  prephenate + NADP(+) = 3-(4-hydroxyphenyl)pyruvate + CO2 + NADPH [RHEA:21640]
